Organism: Myripristis murdjan. Proteins placed by automatic annotation (unreviewed entries).

Sub-pathway: (S)-allantoin from urate
Step 1 of 3: factor independent urate hydroxylase (EC 1.7.3.3). Genes: uox (A0A667ZUG7)
  urate + O2 + H2O = 5-hydroxyisourate + H2O2 [RHEA:21368]
Step 3 of 3: 2-oxo-4-hydroxy-4-carboxy-5-ureidoimidazoline decarboxylase (EC 4.1.1.97). Genes: urad (A0A667XCT8)
  5-hydroxy-2-oxo-4-ureido-2,5-dihydro-1H-imidazole-5-carboxylate + H(+) = (S)-allantoin + CO2 [RHEA:26301]

Pathway: urate degradation (purine metabolism) in Myripristis murdjan.
